# Aminobenzoate degradation - Burkholderia latens
KEGG pathway blat00627
Organism: Burkholderia latens (Prokaryotes > Bacteria > Betaproteobacteria > Burkholderia)
Genes are placed on KEGG's reference pathway by orthology. The organism may not use every step.
Class: Metabolism > Xenobiotics biodegradation and metabolism

Anthranilate degradation, anthranilate => catechol (module M00637, complete in this genome):
1. Anthranilate => Catechol. Anthranilate + Oxygen + NADH + H+ <=> Catechol + Ammonia + CO2 + NAD+ (R00823, EC 1.14.12.1). Catalysed by anthranilate 1,2-dioxygenase large subunit: WK25_21490; anthranilate 1,2-dioxygenase small subunit: WK25_21495; anthranilate 1,2-dioxygenase ferredoxin component: WK25_21500; anthranilate 1,2-dioxygenase ferredoxin reductase component: WK25_21505. Alternatively: Anthranilate + Oxygen + NADPH + H+ <=> Catechol + Ammonia + CO2 + NADP+ (R00825, EC 1.14.12.1). Catalysed by anthranilate 1,2-dioxygenase large subunit: WK25_21490; anthranilate 1,2-dioxygenase small subunit: WK25_21495; anthranilate 1,2-dioxygenase ferredoxin component: WK25_21500; anthranilate 1,2-dioxygenase ferredoxin reductase component: WK25_21505.

Further reactions:
* Benzoyl phosphate => Benzoate. Benzoyl phosphate + H2O <=> Benzoate + Orthophosphate (R01421, EC 3.6.1.7). Catalysed by acylphosphatase: WK25_29180.
* 4-Hydroxy-3-methoxy-benzaldehyde => Vanillate. 4-Hydroxy-3-methoxy-benzaldehyde + NAD+ + H2O <=> Vanillate + NADH + H+ (R05699, EC 1.2.1.67). Catalysed by vanillin dehydrogenase: WK25_29375.
* Vanillate => 3,4-Dihydroxybenzoate. Vanillate + Oxygen + NADH + H+ <=> 3,4-Dihydroxybenzoate + NAD+ + H2O + Formaldehyde (R05274, EC 1.14.13.82). Catalysed by vanillate monooxygenase: WK25_28075; vanillate monooxygenase ferredoxin subunit: WK25_28080.
* 4-Hydroxybenzaldehyde => 4-Hydroxybenzoate. 4-Hydroxybenzaldehyde + NAD+ + H2O <=> 4-Hydroxybenzoate + NADH + H+ (R01293, EC 1.2.1.28). Catalysed by benzaldehyde dehydrogenase (NAD): WK25_12530.
* 4-Hydroxyphenylglyoxylate => 4-Hydroxybenzaldehyde. 4-Hydroxyphenylglyoxylate <=> 4-Hydroxybenzaldehyde + CO2 (R02672, EC 4.1.1.7). Catalysed by benzoylformate decarboxylase: WK25_12535.
* Links Ferulate and Feruloyl-CoA. Ferulate + CoA + ATP <=> Feruloyl-CoA + Products of ATP breakdown (R05744, EC 6.2.1.34). Catalysed by trans-feruloyl-CoA synthase: WK25_29370.
* alpha-Oxo-benzeneacetic acid => Benzaldehyde. alpha-Oxo-benzeneacetic acid <=> Benzaldehyde + CO2 (R01764, EC 4.1.1.7). Catalysed by benzoylformate decarboxylase: WK25_12535.
* Benzaldehyde => Benzoate. Benzaldehyde + NAD+ + H2O <=> Benzoate + NADH + H+ (R01419, EC 1.2.1.28). Catalysed by benzaldehyde dehydrogenase (NAD): WK25_12530.
* Phenol => 4-Hydroxybenzoate. 4-Hydroxybenzoate <=> Phenol + CO2 (R01238, EC 4.1.1.61). Catalysed by flavin prenyltransferase: WK25_00235.
* Crotonoyl-CoA => (S)-3-Hydroxybutanoyl-CoA. (S)-3-Hydroxybutanoyl-CoA <=> Crotonoyl-CoA + H2O (R03026, EC 4.2.1.17). Catalysed by enoyl-CoA hydratase: WK25_00070.
* Thiobenzamide => Thiobenzamide S-oxide. Thiobenzamide + Oxygen + NADPH + H+ <=> Thiobenzamide S-oxide + NADP+ + H2O (R07836, EC 1.14.13.-). Catalysed by monooxygenase: WK25_21125.
* Thiobenzamide S-oxide => Thiobenzamide S,S-dioxide. Thiobenzamide S-oxide + NADPH + H+ + Oxygen <=> Thiobenzamide S,S-dioxide + NADP+ + H2O (R07837, EC 1.14.13.-). Catalysed by monooxygenase: WK25_21125.
* Benzonitrile => Benzoate. Benzonitrile + 2 H2O <=> Benzoate + Ammonia (R05591, EC 3.5.5.1). Catalysed by nitrilase: WK25_03365.
* Benzamide => Benzoate. Benzamide + H2O <=> Benzoate + Ammonia (R05590, EC 3.5.1.4). Catalysed by amidase: WK25_01355, WK25_18215, WK25_20730, WK25_25750.

Other genes on the map:
* WK25_29380: p-hydroxycinnamoyl CoA hydratase/lyase [K18383; EC 4.1.2.61]

Modules complete in this genome:
* Anthranilate degradation, anthranilate => catechol (M00637)
